Pathway: Porphyrin metabolism - Comamonas antarctica
KEGG pathway aant00860
Organism: Comamonas antarctica (Prokaryotes > Bacteria > Betaproteobacteria > Comamonas)
Genes are placed on KEGG's reference pathway by orthology. The organism may not use every step.
Class: Metabolism > Metabolism of cofactors and vitamins

[Heme biosynthesis, plants and bacteria, glutamate => heme (module M00121, complete in this genome)]
1) L-Glutamate => L-Glutamyl-tRNA(Glu). tRNA(Glu) + L-Glutamate + ATP <=> L-Glutamyl-tRNA(Glu) + Diphosphate + AMP (R05578, EC 6.1.1.17). Catalysed by glutamyl-tRNA synthetase: HUK68_07475.
2) L-Glutamyl-tRNA(Glu) => (S)-4-Amino-5-oxopentanoate. L-Glutamyl-tRNA(Glu) + NADPH + H+ <=> (S)-4-Amino-5-oxopentanoate + tRNA(Glu) + NADP+ (R04109, EC 1.2.1.70). Catalysed by glutamyl-tRNA reductase: HUK68_15615.
3) (S)-4-Amino-5-oxopentanoate => 5-Aminolevulinate. 5-Aminolevulinate <=> (S)-4-Amino-5-oxopentanoate (R02272, EC 5.4.3.8). Catalysed by glutamate-1-semialdehyde 2,1-aminomutase: hemL (HUK68_03220).
4) 5-Aminolevulinate => Porphobilinogen. 2 5-Aminolevulinate <=> Porphobilinogen + 2 H2O (R00036, EC 4.2.1.24). Catalysed by porphobilinogen synthase: hemB (HUK68_18070).
5) Porphobilinogen => Hydroxymethylbilane. 4 Porphobilinogen + H2O <=> Hydroxymethylbilane + 4 Ammonia (R00084, EC 2.5.1.61). Catalysed by hydroxymethylbilane synthase: hemC (HUK68_05535).
6) Hydroxymethylbilane => Uroporphyrinogen III. Hydroxymethylbilane <=> Uroporphyrinogen III + H2O (R03165, EC 4.2.1.75). Catalysed by uroporphyrinogen-III synthase: HUK68_05530.
7) Uroporphyrinogen III => Coproporphyrinogen III. Uroporphyrinogen III <=> Coproporphyrinogen III + 4 CO2 (R03197, EC 4.1.1.37). Catalysed by uroporphyrinogen decarboxylase: HUK68_17495.
8) Coproporphyrinogen III => Protoporphyrinogen IX. Coproporphyrinogen III + Oxygen <=> Protoporphyrinogen IX + 2 CO2 + 2 H2O (R03220, EC 1.3.3.3). Catalysed by coproporphyrinogen III oxidase: hemF (HUK68_09875). Alternatively: Coproporphyrinogen III + 2 S-Adenosyl-L-methionine <=> Protoporphyrinogen IX + 2 CO2 + 2 L-Methionine + 2 5'-Deoxyadenosine (R06895, EC 1.3.98.3). Catalysed by oxygen-independent coproporphyrinogen III oxidase: hemN (HUK68_12255).
9) Protoporphyrinogen IX => Protoporphyrin. Protoporphyrinogen IX + 3 Acceptor <=> Protoporphyrin + 3 Reduced acceptor (R12605, EC 1.3.99.-). Catalysed by protoporphyrinogen IX oxidase: HUK68_18065.
10) Protoporphyrin => Heme. Protoporphyrin + Fe2+ <=> Heme + 2 H+ (R00310, EC 4.98.1.1). Catalysed by protoporphyrin/coproporphyrin ferrochelatase: HUK68_06620.

[Cobalamin biosynthesis, cobyrinate a,c-diamide => cobalamin (module M00122, complete in this genome)]
1) Cob(II)yrinate a,c diamide => Adenosyl cobyrinate a,c diamide. 2 ATP + 2 Cob(II)yrinate a,c diamide + [Reduced NADPH---hemoprotein reductase] <=> 2 Triphosphate + 2 Adenosyl cobyrinate a,c diamide + [Oxidized NADPH---hemoprotein reductase] (R12184, EC 2.5.1.17). Catalysed by cob(I)alamin adenosyltransferase: HUK68_18895; cob(I)alamin adenosyltransferase: cobO (HUK68_12185).
2) Adenosyl cobyrinate a,c diamide => Adenosyl cobyrinate hexaamide. Adenosyl cobyrinate a,c diamide + 4 L-Glutamine + 4 ATP + 4 H2O <=> Adenosyl cobyrinate hexaamide + 4 L-Glutamate + 4 Orthophosphate + 4 ADP (R05225, EC 6.3.5.10). Catalysed by adenosylcobyric acid synthase: HUK68_12165.
3) Adenosyl cobyrinate hexaamide => Adenosyl cobinamide. ATP + Adenosyl cobyrinate hexaamide + (R)-1-Aminopropan-2-ol <=> ADP + Orthophosphate + Adenosyl cobinamide (R07302, EC 6.3.1.10). Catalysed by adenosylcobinamide-phosphate synthase: cobD (HUK68_12175), HUK68_14970.
4) Adenosyl cobinamide => Adenosyl cobinamide phosphate. Adenosyl cobinamide + ATP <=> Adenosyl cobinamide phosphate + ADP (R05221, EC 2.7.1.156). Catalysed by adenosylcobinamide kinase / adenosylcobinamide-phosphate guanylyltransferase: HUK68_12205. Alternatively: Adenosyl cobinamide + GTP <=> Adenosyl cobinamide phosphate + GDP (R06558, EC 2.7.1.156). Catalysed by adenosylcobinamide kinase / adenosylcobinamide-phosphate guanylyltransferase: HUK68_12205.
* Alternative to steps 3-4: Adenosyl cobyrinate hexaamide => Adenosyl cobinamide phosphate. Adenosyl cobyrinate hexaamide + D-1-Aminopropan-2-ol O-phosphate + ATP <=> Adenosyl cobinamide phosphate + ADP + Orthophosphate (R06529, EC 6.3.1.10). Catalysed by adenosylcobinamide-phosphate synthase: cobD, HUK68_14970.
5) Adenosyl cobinamide phosphate => Adenosine-GDP-cobinamide. Adenosyl cobinamide phosphate + GTP <=> Adenosine-GDP-cobinamide + Diphosphate (R05222, EC 2.7.7.62). Catalysed by adenosylcobinamide kinase / adenosylcobinamide-phosphate guanylyltransferase: HUK68_12205.
6) New starting compound: Dimethylbenzimidazole => N1-(5-Phospho-alpha-D-ribosyl)-5,6-dimethylbenzimidazole. Nicotinate D-ribonucleotide + Dimethylbenzimidazole <=> Nicotinate + N1-(5-Phospho-alpha-D-ribosyl)-5,6-dimethylbenzimidazole + H+ (R04148, EC 2.4.2.21). Catalysed by nicotinate-nucleotide--dimethylbenzimidazole phosphoribosyltransferase: cobT (HUK68_12150).
7) N1-(5-Phospho-alpha-D-ribosyl)-5,6-dimethylbenzimidazole => alpha-Ribazole. N1-(5-Phospho-alpha-D-ribosyl)-5,6-dimethylbenzimidazole + H2O <=> alpha-Ribazole + Orthophosphate (R04594, EC 3.1.3.73). Catalysed by alpha-ribazole phosphatase: HUK68_16255.
8) Adenosine-GDP-cobinamide + alpha-Ribazole => Cobamide coenzyme. Cobamide coenzyme + GMP <=> Adenosine-GDP-cobinamide + alpha-Ribazole (R05223, EC 2.7.8.26). Catalysed by adenosylcobinamide-GDP ribazoletransferase: cobS (HUK68_16250).

[Cobalamin biosynthesis, aerobic, uroporphyrinogen III => precorrin 2 => cobyrinate a,c-diamide (module M00925, partly present)]
1) Uroporphyrinogen III => Precorrin 2. 2 S-Adenosyl-L-methionine + Uroporphyrinogen III <=> 2 S-Adenosyl-L-homocysteine + Precorrin 2 (R03194, EC 2.1.1.107). Catalysed by uroporphyrin-III C-methyltransferase: cobA (HUK68_05800), cobA (HUK68_07855); uroporphyrin-III C-methyltransferase: HUK68_05525.
2) Precorrin 2 => Precorrin 3A. S-Adenosyl-L-methionine + Precorrin 2 <=> S-Adenosyl-L-homocysteine + Precorrin 3A + H+ (R03948, EC 2.1.1.130). Catalysed by precorrin-2/cobalt-factor-2 C20-methyltransferase: cobI (HUK68_04410).
3) Precorrin 3A => Precorrin 3B. Precorrin 3A + Oxygen + NADH + H+ <=> Precorrin 3B + NAD+ + H2O (R05217, EC 1.14.13.83). Catalysed by precorrin-3B synthase: HUK68_04400.
4) Precorrin 3B => Precorrin 4. S-Adenosyl-L-methionine + Precorrin 3B <=> S-Adenosyl-L-homocysteine + Precorrin 4 (R05180, EC 2.1.1.131). Catalysed by precorrin-3B C17-methyltransferase / cobalt-factor III methyltransferase: cobJ (HUK68_04415).
5) Precorrin 4 => Precorrin 5. S-Adenosyl-L-methionine + Precorrin 4 <=> S-Adenosyl-L-homocysteine + Precorrin 5 (R05181, EC 2.1.1.133). Catalysed by precorrin-4/cobalt-precorrin-4 C11-methyltransferase: cobM (HUK68_04435).
6) Precorrin 5 => Precorrin 6X. Precorrin 6X + Acetate + S-Adenosyl-L-homocysteine <=> Precorrin 5 + S-Adenosyl-L-methionine + H2O (R05219, EC 2.1.1.152). Catalysed by precorrin-6A synthase: HUK68_04440.
7) Precorrin 6X => Precorrin 6Y. Precorrin 6Y + NADP+ <=> Precorrin 6X + NADPH + H+ (R05150, EC 1.3.1.54). Catalysed by precorrin-6A/cobalt-precorrin-6A reductase: HUK68_04420.
8) Precorrin 6Y => Precorrin 8X. 2 S-Adenosyl-L-methionine + Precorrin 6Y <=> 2 S-Adenosyl-L-homocysteine + Precorrin 8X + CO2 (R05149, EC 2.1.1.132). Catalysed by precorrin-6B C5,15-methyltransferase / cobalt-precorrin-6B C5,C15-methyltransferase: cbiE (HUK68_04425).
9) Precorrin 8X <=> Hydrogenobyrinate (R05177, EC 5.4.99.61). Catalysed by precorrin-8X/cobalt-precorrin-8 methylmutase: HUK68_04405.
10) Hydrogenobyrinate => Hydrogenobyrinate a,c diamide. Hydrogenobyrinate + 2 L-Glutamine + 2 ATP + 2 H2O <=> Hydrogenobyrinate a,c diamide + 2 Orthophosphate + 2 L-Glutamate + 2 ADP (R05224, EC 6.3.5.9). Catalysed by cobyrinic acid a,c-diamide synthase: HUK68_12210.
11) Hydrogenobyrinate a,c diamide => Cob(II)yrinate a,c diamide. Hydrogenobyrinate a,c diamide + Cobalt ion + ATP + H2O <=> Cob(II)yrinate a,c diamide + Orthophosphate + ADP + H+ (R05227, EC 6.6.1.2). Catalysed by cobaltochelatase CobN: cobN (HUK68_19785).

[Cobalamin biosynthesis, anaerobic, uroporphyrinogen III => sirohydrochlorin => cobyrinate a,c-diamide (module M00924, partly present)]
1) Uroporphyrinogen III => Precorrin 2. Reaction R03194 (cobA, HUK68_05525), as in step 1 of module M00925.
2) Precorrin 2 => Sirohydrochlorin. Reaction R03947. No gene is listed for this step.
3) Sirohydrochlorin => Cobalt-sirohydrochlorin. Sirohydrochlorin + Cobalt ion <=> Cobalt-sirohydrochlorin + 2 H+ (R05807, EC 4.99.1.3). Catalysed by sirohydrochlorin cobaltochelatase: HUK68_09810.
4) Cobalt-sirohydrochlorin => Cobalt-factor III. Cobalt-sirohydrochlorin + S-Adenosyl-L-methionine <=> Cobalt-factor III + S-Adenosyl-L-homocysteine (R05808, EC 2.1.1.151). Catalysed by precorrin-2/cobalt-factor-2 C20-methyltransferase: cobI.
5) Cobalt-factor III => Cobalt-precorrin 4. S-Adenosyl-L-methionine + Cobalt-factor III + Reduced acceptor <=> S-Adenosyl-L-homocysteine + Cobalt-precorrin 4 + Acceptor (R11580, EC 2.1.1.272). Catalysed by precorrin-3B C17-methyltransferase / cobalt-factor III methyltransferase: cobJ.
6) Cobalt-precorrin 4 => Cobalt-precorrin 5A. Cobalt-precorrin 4 + S-Adenosyl-L-methionine <=> Cobalt-precorrin 5A + S-Adenosyl-L-homocysteine (R05810, EC 2.1.1.271). Catalysed by precorrin-4/cobalt-precorrin-4 C11-methyltransferase: cobM.
7) Cobalt-precorrin 5A => Cobalt-precorrin 5B. Cobalt-precorrin 5A + H2O <=> Cobalt-precorrin 5B + Acetaldehyde (R07772, EC 3.7.1.12). Catalysed by cobalt-precorrin 5A hydrolase: HUK68_04430.
8) Cobalt-precorrin 5B => Cobalt-precorrin 6. Reaction R07773. No gene is listed for this step.
9) Cobalt-precorrin 6 => Cobalt-dihydro-precorrin 6. Cobalt-precorrin 6 + NADH + H+ <=> Cobalt-dihydro-precorrin 6 + NAD+ (R05812, EC 1.3.1.106). Catalysed by precorrin-6A/cobalt-precorrin-6A reductase: HUK68_04420.
10) Cobalt-dihydro-precorrin 6 => Cobalt-precorrin 7. Cobalt-dihydro-precorrin 6 + S-Adenosyl-L-methionine <=> Cobalt-precorrin 7 + S-Adenosyl-L-homocysteine + CO2 (R07774, EC 2.1.1.196). Catalysed by precorrin-6B C5,15-methyltransferase / cobalt-precorrin-6B C5,C15-methyltransferase: cbiE.
11) Cobalt-precorrin 7 => Cobalt-precorrin 8. Cobalt-precorrin 7 + S-Adenosyl-L-methionine <=> Cobalt-precorrin 8 + S-Adenosyl-L-homocysteine (R07775, EC 2.1.1.289). Catalysed by precorrin-6B C5,15-methyltransferase / cobalt-precorrin-6B C5,C15-methyltransferase: cbiE.
12) Cobalt-precorrin 8 <=> Cobyrinate (R05814, EC 5.4.99.60). Catalysed by precorrin-8X/cobalt-precorrin-8 methylmutase: HUK68_04405.
13) Cobyrinate => Cob(II)yrinate a,c diamide. Cobyrinate + 2 L-Glutamine + 2 ATP + 2 H2O <=> Cob(II)yrinate a,c diamide + 2 L-Glutamate + 2 ADP + 2 Orthophosphate (R05815, EC 6.3.5.11). Catalysed by cobyrinic acid a,c-diamide synthase: HUK68_12210.

[Further reactions]
* Coproporphyrin III => Fe-coproporphyrin III. Fe-coproporphyrin III + 2 H+ <=> Coproporphyrin III + Fe2+ (R11329, EC 4.99.1.9). Catalysed by protoporphyrin/coproporphyrin ferrochelatase: HUK68_06620.
* Cob(I)yrinate a,c diamide => Adenosyl cobyrinate a,c diamide. Cob(I)yrinate a,c diamide + ATP <=> Adenosyl cobyrinate a,c diamide + Triphosphate (R05220, EC 2.5.1.17). Catalysed by cob(I)alamin adenosyltransferase: HUK68_18895; cob(I)alamin adenosyltransferase: cobO.
* Uroporphyrinogen I => Coproporphyrinogen I. Uroporphyrinogen I <=> Coproporphyrinogen I + 4 CO2 (R04972, EC 4.1.1.37). Catalysed by uroporphyrinogen decarboxylase: HUK68_17495.
* Protoporphyrin => Magnesium protoporphyrin. ATP + Protoporphyrin + Magnesium cation + H2O <=> ADP + Orthophosphate + Magnesium protoporphyrin + 2 H+ (R03877, EC 6.6.1.1). Catalysed by magnesium chelatase subunit I: HUK68_19790.
* Fe2+ => Fe3+. Oxygen + 4 Fe2+ + 4 H+ <=> 4 Fe3+ + 2 H2O (R00078, EC 1.16.3.1). Catalysed by bacterioferritin: HUK68_00605, bfr (HUK68_13875), HUK68_20000.
* Heme => Heme O. Heme + H2O + trans,trans-Farnesyl diphosphate <=> Heme O + Diphosphate (R07411, EC 2.5.1.141). Catalysed by heme o synthase: HUK68_03625, HUK68_09760.
* Heme O => Heme A. Heme O + H2O + 2 Acceptor <=> Heme A + 2 Reduced acceptor (R07412, EC 1.17.99.9). Catalysed by heme a synthase: HUK68_09765.
* Heme => Biliverdin-IX-delta + Fe2+. Heme + 3 Reduced acceptor + 3 Oxygen <=> Biliverdin-IX-delta + CO + Fe2+ + 3 Acceptor + 3 H2O (R11816, EC 1.14.99.58). Catalysed by heme oxygenase (biliverdin-IX-beta and delta-forming): HUK68_11050.
* Heme => Biliverdin-IX-beta + Fe2+. Heme + 3 Reduced acceptor + 3 Oxygen <=> Biliverdin-IX-beta + CO + Fe2+ + 3 Acceptor + 3 H2O (R11817, EC 1.14.99.58). Catalysed by heme oxygenase (biliverdin-IX-beta and delta-forming): HUK68_11050.
* Cob(I)alamin => Cobamide coenzyme. ATP + Cob(I)alamin <=> Triphosphate + Cobamide coenzyme (R01492, EC 2.5.1.17). Catalysed by cob(I)alamin adenosyltransferase: HUK68_18895; cob(I)alamin adenosyltransferase: cobO.
* Cobinamide => Adenosyl cobinamide. ATP + Cobinamide <=> Triphosphate + Adenosyl cobinamide (R07268, EC 2.5.1.17). Catalysed by cob(I)alamin adenosyltransferase: HUK68_18895; cob(I)alamin adenosyltransferase: cobO.

[Modules complete in this genome]
* Heme biosynthesis, plants and bacteria, glutamate => heme (M00121)
* Cobalamin biosynthesis, cobyrinate a,c-diamide => cobalamin (M00122)
